MapMan bin: Phytohormone action > abscisic acid > perception and signalling > signal transducer (AIP2)
Species: Pisum sativum
Database: MapMan bin assignment (PLAZA 5.0)
Identifier: 11.1.2.2
Parent bin: Phytohormone action > abscisic acid > perception and signalling

Genes assigned to this bin (1):
- Psat6g024320
